FAD biosynthesis in Phytopseudomonas punonensis

Class: Cofactor biosynthesis. Proteins placed by automatic annotation (unreviewed entries).

Sub-pathway: FAD from FMN
Step 1 of 1: FAD synthase (EC 2.7.7.2); riboflavin kinase (EC 2.7.1.26). Genes: SAMN05216288_0103 (A0A1M7MV52)
  FMN + ATP + H(+) = FAD + diphosphate [RHEA:17237]
  riboflavin + ATP = FMN + ADP + H(+) [RHEA:14357]
